A KEGG organism pathway
Organism: Bartonella machadoae (Prokaryotes > Bacteria > Alphaproteobacteria > Bartonella)
The steps and any description are KEGG's general ones. This genome's genes are matched to them by orthology.

Reaction sequence 1 (genes listed for only part of it)
Step 1: GTP => Formamidopyrimidine nucleoside triphosphate. GTP + H2O <=> Formamidopyrimidine nucleoside triphosphate (R00428, EC 3.5.4.16). Catalysed by GTP cyclohydrolase IA: folE (LNM86_05830).
Step 2: Formamidopyrimidine nucleoside triphosphate => 2,5-Diaminopyrimidine nucleoside triphosphate. Formamidopyrimidine nucleoside triphosphate + H2O <=> 2,5-Diaminopyrimidine nucleoside triphosphate + Formate (R05046, EC 3.5.4.16). Catalysed by GTP cyclohydrolase IA: folE.
Step 3: 2,5-Diaminopyrimidine nucleoside triphosphate <=> 2,5-Diamino-6-(5'-triphosphoryl-3',4'-trihydroxy-2'-oxopentyl)-amino-4-oxopyrimidine (R05048, EC 3.5.4.16). Catalysed by GTP cyclohydrolase IA: folE.
Step 4: 2,5-Diamino-6-(5'-triphosphoryl-3',4'-trihydroxy-2'-oxopentyl)-amino-4-oxopyrimidine => 7,8-Dihydroneopterin 3'-triphosphate. 7,8-Dihydroneopterin 3'-triphosphate + H2O <=> 2,5-Diamino-6-(5'-triphosphoryl-3',4'-trihydroxy-2'-oxopentyl)-amino-4-oxopyrimidine (R04639, EC 3.5.4.16). Catalysed by GTP cyclohydrolase IA: folE.
Step 5: 7,8-Dihydroneopterin 3'-triphosphate => Dihydroneopterin phosphate. Reaction R04638. No gene is listed for this step.
Step 6: Dihydroneopterin phosphate => 7,8-Dihydroneopterin. Reaction R04621. No gene is listed for this step.
Step 7: 7,8-Dihydroneopterin => 6-(Hydroxymethyl)-7,8-dihydropterin. Reaction R03504. No gene is listed for this step.
Step 8: 6-(Hydroxymethyl)-7,8-dihydropterin => 6-Hydroxymethyl-7,8-dihydropterin diphosphate. Reaction R03503. No gene is listed for this step.
Step 9: From the product of step 7: 6-(Hydroxymethyl)-7,8-dihydropterin => Dihydropteroate. Reaction R03066. No gene is listed for this step.
Step 10: From the product of step 8: 6-Hydroxymethyl-7,8-dihydropterin diphosphate => Dihydropteroate. Reaction R03067. No gene is listed for this step.
Step 11: Dihydropteroate => Dihydrofolate. ATP + Dihydropteroate + L-Glutamate <=> ADP + Orthophosphate + Dihydrofolate (R02237, EC 6.3.2.12, 6.3.2.17). Catalysed by dihydrofolate synthase / folylpolyglutamate synthase: LNM86_12230.
Step 12: Dihydrofolate <=> Tetrahydrofolate. Tetrahydrofolate + NAD+ <=> Dihydrofolate + NADH + H+ (R00936, EC 1.5.1.3). Catalysed by dihydrofolate reductase: LNM86_08390. Alternatively: Tetrahydrofolate + NADP+ <=> Dihydrofolate + NADPH + H+ (R00939, EC 1.5.1.3). Catalysed by dihydrofolate reductase: LNM86_08390.

Further reactions
  GTP => 2,5-Diamino-6-(5-phospho-D-ribosylamino)pyrimidin-4(3H)-one. GTP + 4 H2O <=> Formate + 2,5-Diamino-6-(5-phospho-D-ribosylamino)pyrimidin-4(3H)-one + 2 Orthophosphate (R00425, EC 3.5.4.25). Catalysed by 3,4-dihydroxy 2-butanone 4-phosphate synthase / GTP cyclohydrolase II: ribB (LNM86_04200).
  Dihydrofolate <=> Folate. Dihydrofolate + NAD+ <=> Folate + NADH + H+ (R02235, EC 1.5.1.3). Catalysed by dihydrofolate reductase: LNM86_08390.
  Folate => Tetrahydrofolate. Tetrahydrofolate + 2 NAD+ <=> Folate + 2 NADH + 2 H+ (R00937, EC 1.5.1.3). Catalysed by dihydrofolate reductase: LNM86_08390.
  Tetrahydrofolate <=> THF-L-glutamate. ATP + Tetrahydrofolate + L-Glutamate <=> ADP + Orthophosphate + THF-L-glutamate (R00942, EC 6.3.2.17). Catalysed by dihydrofolate synthase / folylpolyglutamate synthase: LNM86_12230.
  Folate => Tetrahydrofolate. Tetrahydrofolate + 2 NADP+ <=> Folate + 2 NADPH + 2 H+ (R00940, EC 1.5.1.3). Catalysed by dihydrofolate reductase: LNM86_08390.
  Dihydrofolate <=> Folate. Dihydrofolate + NADP+ <=> Folate + NADPH + H+ (R02236, EC 1.5.1.3). Catalysed by dihydrofolate reductase: LNM86_08390.
  7,8-Dihydrobiopterin => Tetrahydrobiopterin. Tetrahydrobiopterin + NADP+ <=> 7,8-Dihydrobiopterin + NADPH + H+ (R11765, EC 1.5.1.3). Catalysed by dihydrofolate reductase: LNM86_08390.
  THF-polyglutamate <=> THF-polyglutamate. ATP + THF-polyglutamate(n) + L-Glutamate <=> ADP + Orthophosphate + THF-polyglutamate(n+1) (R04241, EC 6.3.2.17). Catalysed by dihydrofolate synthase / folylpolyglutamate synthase: LNM86_12230.

The pathway described above: Folate biosynthesis - Bartonella machadoae
KEGG pathway bmac00790
Class: Metabolism > Metabolism of cofactors and vitamins
